5-phospho-alpha-D-ribose 1-diphosphate biosynthesis in Protopolystoma xenopodis

Class: Metabolic intermediate biosynthesis. Proteins placed by automatic annotation (unreviewed entries).

Sub-pathway: 5-phospho-alpha-D-ribose 1-diphosphate from D-ribose 5-phosphate (route I)
Step 1 of 1: ribose-phosphate diphosphokinase (EC 2.7.6.1). Genes: PXEA_LOCUS5258 (A0A3S5A0P9)
  D-ribose 5-phosphate + ATP = 5-phospho-alpha-D-ribose 1-diphosphate + AMP + H(+) [RHEA:15609]
